A KEGG organism pathway
Organism: Vibrio qinghaiensis (Prokaryotes > Bacteria > other Gammaproteobacteria > Vibrio)
Projected from a reference pathway through KEGG orthologs, so not all of it need apply to this organism.

[Reactions]
* 5-Oxoproline => L-Glutamate. ATP + 5-Oxoproline + 2 H2O <=> ADP + Orthophosphate + L-Glutamate (R00251, EC 3.5.2.9). Catalysed by 5-oxoprolinase (ATP-hydrolysing) subunit A: CCZ37_14960; 5-oxoprolinase (ATP-hydrolysing) subunit C: CCZ37_14950.
* Glutathione => Cys-Gly + L-Glutamate. Glutathione + H2O <=> Cys-Gly + L-Glutamate (R00494, EC 3.4.19.13). Catalysed by gamma-glutamyltranspeptidase / glutathione hydrolase: ggt (CCZ37_12755).
* Glutathione + L-Amino acid => (5-L-Glutamyl)-L-amino acid + Cys-Gly. Glutathione + L-Amino acid <=> Cys-Gly + (5-L-Glutamyl)-L-amino acid (R01262, EC 2.3.2.2). Catalysed by gamma-glutamyltranspeptidase / glutathione hydrolase: ggt.
* R-S-Glutathione => R-S-Cysteinylglycine + L-Glutamate. R-S-Glutathione + H2O <=> R-S-Cysteinylglycine + L-Glutamate (R03916, EC 2.3.2.2). Catalysed by gamma-glutamyltranspeptidase / glutathione hydrolase: ggt.

Name of this pathway: Glutathione metabolism - Vibrio qinghaiensis
KEGG pathway vqi00480
Class: Metabolism > Metabolism of other amino acids

[Modules complete in this genome]
* Glutathione biosynthesis, glutamate => glutathione (M00118)
